# Base excision repair - Pseudoalteromonas xiamenensis
KEGG pathway pxi03410
Organism: Pseudoalteromonas xiamenensis (Prokaryotes > Bacteria > other Gammaproteobacteria > Pseudoalteromonas)
The steps and any description are KEGG's general ones. This genome's genes are matched to them by orthology.
Class: Genetic Information Processing > Replication and repair

Base excision repair (BER) is the predominant DNA damage repair pathway for the processing of small base lesions, derived from oxidation and alkylation damages. BER is normally defined as DNA repair initiated by lesion-specific DNA glycosylases and completed by either of the two sub-pathways: short-patch BER where only one nucleotide is replaced and long-patch BER where 2-13 nucleotides are replaced. Each sub-pathway of BER relies on the formation of protein complexes that assemble at the site of the DNA lesion and facilitate repair in a coordinated fashion. This process of complex formation appears to provide an increase in specificity and efficiency to the BER pathway, thereby facilitating the maintenance of genome integrity by preventing the accumulation of highly toxic repair intermediates.

Genes
- nth (J5O05_15175): endonuclease III [K10773; EC 3.2.2.-, 4.2.99.18]
- ung (J5O05_13370): uracil-DNA glycosylase [K03648; EC 3.2.2.27]
- J5O05_19575: DNA-3-methyladenine glycosylase 2 family protein [K13529; EC 3.2.2.21]
- J5O05_14540: DNA-3-methyladenine glycosylase I [K01246; EC 3.2.2.20]
- recJ (J5O05_05765): single-stranded-DNA-specific exonuclease RecJ [K07462; EC 3.1.-.-]
- ligA (J5O05_15025): NAD-dependent DNA ligase LigA [K01972; EC 6.5.1.2]
